Strigolactone-mediated axillary bud dormancy and suppression of tillering

Organism: Arachis hypogaea
Source: Plant Reactome R-AHY-9924511; GO: gravitropism (GO:0009630)

Inferred computationally, by protein orthology, from the curated rice pathway; names of forms and residue numbers follow that pathway's proteins.

Parent pathway: Shoot gravitropism: development, growth, and architecture of shoot in response to gravity

Steps (the source gives no order; links and order are inferred where one step's product is used by another):

Step 1. HOX12/OsGT1 transcription in seedling
Outputs: HOX12/ OsGT1 (LOC112747869)
Compartment: nucleoplasm
Next: step 2

Step 2. Expression of EUI1
Outputs: Homologues of CYP714D1/EUI1
Compartment: endoplasmic reticulum membrane
Positive regulators: HOX12/ OsGT1 (LOC112747869) [nucleoplasm]
Where:
  Homologues of CYP714D1/EUI1 = any of CYP714D1/EUI1 (LOC112786745), CYP714D1/EUI1 (LOC112715762), CYP714D1/EUI1 (LOC112716958), CYP714D1/EUI1 (LOC112764084), CYP714D1/EUI1 (LOC112783855)
Next: step 3

Step 3. deactivation (epoxydation) of GA4 by EUI1
Inputs: GA4 [cytosol]
Outputs: 16alpha,17-epoxy GA4
Catalyst: Homologues of CYP714D1/EUI1 [endoplasmic reticulum membrane], monooxygenase activity
Where:
  GA4 = gibberellin A4

Step 4. Transcription of DWARF 14 (D14)
Outputs: Homologues of DWARF14 (D14)
Compartment: nucleoplasm
Inhibited by: OsMADS57 (arahy.Tifrunner.gnm2.ann2.Ah10g054700)
Where:
  Homologues of DWARF14 (D14) = any of LOC112697769, arahy.Tifrunner.gnm2.ann2.Ah06g437700

Step 5. Positive regulation of ABA biosynthesis enzyme NCED1
Outputs: Homologues of NCED1
Compartment: plastid
Where:
  Homologues of NCED1 = any of NCED1 (arahy.Tifrunner.gnm2.ann2.Ah15g031200), NCED1 (arahy.Tifrunner.gnm2.ann2.Ah05g031200)

Members (11): LOC112697769, LOC112715762, LOC112716958, LOC112747869, LOC112764084, LOC112783855, LOC112786745, arahy.Tifrunner.gnm2.ann2.Ah05g031200, arahy.Tifrunner.gnm2.ann2.Ah06g437700, arahy.Tifrunner.gnm2.ann2.Ah10g054700, arahy.Tifrunner.gnm2.ann2.Ah15g031200